# Protein translocation > chloroplast > inner envelope TIC translocation system > AAA-ATPase motor complex > malate dehydrogenase component

Organism: Amborella trichopoda
Source: MapMan bin assignment (PLAZA 5.0)

Genes assigned to this bin (2):
- ATR0626G197
- ATR0564G247

Identifier: 23.1.3.4.3
Parent bin: Protein translocation > chloroplast > inner envelope TIC translocation system > AAA-ATPase motor complex
